MapMan bin: Carbohydrate metabolism > sucrose metabolism > regulation of sucrose/starch partitioning > bifunctional 6-phosphofructo-2-kinase and fructose-2,6-bisphosphatase
Species: Ananas comosus
Database: MapMan bin assignment (PLAZA 5.0)
Identifier: 3.1.5.1
Parent bin: Carbohydrate metabolism > sucrose metabolism > regulation of sucrose/starch partitioning

Genes assigned to this bin (1):
- Aco001581
